Pyridoxal 5'-phosphate salvage in Photorhabdus khanii NC19

Class: Cofactor metabolism. Proteins placed by automatic annotation (unreviewed entries).

Sub-pathway: pyridoxal 5'-phosphate from pyridoxal
Step 1 of 1: pyridoxal kinase (EC 2.7.1.35). Genes: pdxY (PTE_03879, W3V3P7)
  pyridoxal + ATP = pyridoxal 5'-phosphate + ADP + H(+) [RHEA:10224]

Sub-pathway: pyridoxal 5'-phosphate from pyridoxine 5'-phosphate
Step 1 of 1: pyridoxal 5'-phosphate synthase (EC 1.4.3.5). Genes: pdxH (PTE_03877, W3V687)
  pyridoxine 5'-phosphate + O2 = pyridoxal 5'-phosphate + H2O2 [RHEA:15149]
  pyridoxamine 5'-phosphate + O2 + H2O = pyridoxal 5'-phosphate + H2O2 + NH4(+) [RHEA:15817]
